Phosphatidylethanolamine biosynthesis in Solilutibacter pythonis

Class: Phospholipid metabolism. Proteins placed by automatic annotation (unreviewed entries).

Sub-pathway: phosphatidylethanolamine from CDP-diacylglycerol
Step 2 of 2: phosphatidylserine decarboxylase (EC 4.1.1.65). Genes: psd (EBB59_00275, A0A3M2I8Z2)
  a 1,2-diacyl-sn-glycero-3-phospho-L-serine + H(+) = a 1,2-diacyl-sn-glycero-3-phosphoethanolamine + CO2 [RHEA:20828]
